EMBL GEMs Sulfurovum lithotrophicum ATCC BAA 797: Citric Acid Cycle
Organism: Sulfurovum lithotrophicum ATCC BAA 797
9 reactions and 12 genes.
The model file names no subsystems; reactions are grouped by the subsystem or pathway that their identifiers have in BiGG, VMH, KEGG or MetaCyc, so a group may be only a fragment of its pathway.

reaction | equation | compartment | EC | gene rule | PMID
Fumarase | Fumarate + H2O <=> L-Malate | cytosol | 4.2.1.2 | WP_046551458.1 or (WP_046551459.1 and WP_046551460.1) | -
Malate dehydrogenase | L-Malate + NAD+ <=> H+ + NADH + Oxaloacetate | cytosol | 1.1.1.37 | WP_046551461.1 or WP_046551462.1 | -
Citrate synthase | Acetyl-CoA + H2O + Oxaloacetate => Citrate + CoA + H+ | cytosol | 2.3.3.3 | WP_046551885.1 | -
ATP-Citrate lyase | ATP + Citrate + CoA => Acetyl-CoA + ADP + Oxaloacetate + Phosphate | cytosol | 4.1.3.6 | WP_046551483.1 and WP_046551484.1 | -
Aconitase | Citrate <=> Isocitrate | cytosol | 4.2.1.3 | WP_046550746.1 | -
Aconitase (half-reaction B, Isocitrate hydro-lyase) | Cis-Aconitate + H2O <=> Isocitrate | cytosol | 4.2.1.3 | WP_046550746.1 | -
Isocitrate dehydrogenase (NADP) | Isocitrate + NADP+ <=> 2-Oxoglutarate + CO2 + NADPH | cytosol | 1.1.1.42 | WP_046551463.1 | -
Aconitase (half-reaction A, Citrate hydro-lyase) | Citrate <=> Cis-Aconitate + H2O | cytosol | 4.2.1.3 | WP_046550746.1 | -
Succinyl-CoA synthetase (ADP-forming) | ATP + CoA + Succinate <=> ADP + Phosphate + Succinyl-CoA | cytosol | 6.2.1.5 | WP_011980270.1 and WP_046551457.1 | -